Transport, Outer Membrane in Sphingobacterium psychroaquaticum DSM 22418
Subsystem of EMBL GEMs Sphingobacterium psychroaquaticum DSM 22418, a genome-scale metabolic model of Sphingobacterium psychroaquaticum DSM 22418. It holds 21 reactions and 9 genes.
The model file names no subsystems; reactions are grouped by the subsystem or pathway that their identifiers have in BiGG, VMH, KEGG or MetaCyc, so a group may be only a fragment of its pathway.

reaction | equation | compartment | EC | gene rule | PMID
4-hydroxybenzaldehyde transport via diffusion (extracellular to periplasm) | 4-Hydroxybenzaldehyde [extracellular space] ⇌ 4-Hydroxybenzaldehyde [periplasm] | several | - | WP_085471664.1 or WP_085472677.1 | -
4-Hydroxybenzoate transport (extracellular) | 4-Hydroxybenzoate [extracellular space] ⇌ 4-Hydroxybenzoate [periplasm] | several | - | WP_085471664.1 or WP_085472677.1 | -
Arsenate transporter (extracellular to periplasm) | Arsenate [extracellular space] ⇌ Arsenate [periplasm] | several | - | WP_085471664.1 or WP_085472677.1 | -
Benzoate transport via diffusion (extracellular to periplasm) | Benzoate [extracellular space] ⇌ Benzoate [periplasm] | several | - | WP_085471664.1 or WP_085472677.1 | -
CHOLS LPAREN ex RPAREN | Choline sulfate [extracellular space] ⇌ Choline sulfate [periplasm] | several | - | WP_085473736.1 | -
Deoxyadenosine transport via diffusion (extracellular to periplasm) | Deoxyadenosine [extracellular space] ⇌ Deoxyadenosine [periplasm] | several | - | - | -
Deoxycytidine transport via diffusion (extracellular to periplasm) | Deoxycytidine [extracellular space] ⇌ Deoxycytidine [periplasm] | several | - | - | -
Deoxyuridine transport via diffusion (extracellular to periplasm) | Deoxyuridine [extracellular space] ⇌ Deoxyuridine [periplasm] | several | - | - | -
Guanine transport via diffusion (extracellular to periplasm) | Guanine [extracellular space] ⇌ Guanine [periplasm] | several | - | WP_085471664.1 or WP_085472677.1 | -
Hexadecanoate transport via facilitated irreversible diffusion (extracellular to periplasm) | Hexadecanoate (n-C16:0) [extracellular space] → Hexadecanoate (n-C16:0) [periplasm] | several | - | WP_085473709.1 | -
4-hydroxyphenylacetate transport via diffusion (extracellular to periplasm) | 4-Hydroxyphenylacetate [extracellular space] ⇌ 4-Hydroxyphenylacetate [periplasm] | several | - | WP_085471419.1 | -
Isobutyrate transport via diffusion (extracellular to periplasm) | Isobutyrate [extracellular space] ⇌ Isobutyrate [periplasm] | several | - | WP_085471664.1 or WP_085472677.1 | -
KDO(2)-lipid IV A transport via vector (periplasm to extracellular) | KDO(2)-lipid IV(A) [periplasm] → KDO(2)-lipid IV(A) [extracellular space] | several | - | - | -
Oxalate:Formate antiporter (extracellular to periplasm) | Oxalate [extracellular space] ⇌ Oxalate [periplasm] | several | - | WP_085471664.1 or WP_085472677.1 | -
Protoheme transport irreversible out via diffusion (periplasm to extracellular) | Protoheme [periplasm] → Protoheme [extracellular space] | several | - | - | -
Toluene  outer membrane porin transport | Toluene [extracellular space] ⇌ Toluene [periplasm] | several | - | WP_085471664.1 or WP_085472677.1 | -
Tetradecenoate transport via facilitated irreversible diffusion (extracellular to periplasm) | Tetradecenoate (n-C14:1) [extracellular space] → Tetradecenoate (n-C14:1) [periplasm] | several | - | WP_085473709.1 | -
Novobiocin transport via diffusion (extracellular to periplasm) | Novobiocin [extracellular space] ⇌ Novobiocin [periplasm] | several | - | none (spontaneous) | -
Novobiocin transport via TolC system | H+ [periplasm] + Novobiocin [periplasm] → H+ [cytosol] + Novobiocin [extracellular space] | several | - | (WP_085471121.1 and WP_085472560.1 and WP_085473036.1) or (WP_085472560.1 and WP_085472562.1 and WP_085473036.1) | -
Rifampin transport via diffusion (extracellular to periplasm) | Rifampin [extracellular space] ⇌ Rifampin [periplasm] | several | - | none (spontaneous) | -
Rifampin transport via TolC system | H+ [periplasm] + Rifampin [periplasm] → H+ [cytosol] + Rifampin [extracellular space] | several | - | (WP_085471121.1 and WP_085472560.1 and WP_085473036.1) or (WP_085472560.1 and WP_085472562.1 and WP_085473036.1) | -